Cell cycle organisation > organelle division > plastid division > tubulin-like GTPase (FtsZ3)
Selaginella moellendorffii, MapMan bin assignment (PLAZA 5.0)

Identifier: 13.6.1.9
Parent bin: Cell cycle organisation > organelle division > plastid division

Genes assigned to this bin (1):
- SMO146G0247
